MapMan bin: Protein homeostasis > ubiquitin-proteasome system > membrane-associated protein degradation > inner nuclear membrane-associated protein degradation (INMAD) > substrate-to-CDC48 bridging factor (PUX3/4/5)
Species: Oryza sativa Japonica Group
Database: MapMan bin assignment (MapMan store resource 541)
Identifier: 19.2.4.5.1
Parent bin: Protein homeostasis > ubiquitin-proteasome system > membrane-associated protein degradation > inner nuclear membrane-associated protein degradation (INMAD)

Genes assigned to this bin (2):
- LOC4341597 (plant UBX domain-containing protein 4)
- LOC4336083 (plant UBX domain-containing protein 4)
